Pyridoxal 5'-phosphate salvage in Indolivaga capnocytophagoides

Class: Cofactor metabolism. Proteins placed by automatic annotation (unreviewed entries).

Sub-pathway: pyridoxal 5'-phosphate from pyridoxine 5'-phosphate
Step 1 of 1: pyridoxal 5'-phosphate synthase (EC 1.4.3.5). Genes: pdxH (E2605_05655, A0A4Y8L3K0)
  pyridoxine 5'-phosphate + O2 = pyridoxal 5'-phosphate + H2O2 [RHEA:15149]
  pyridoxamine 5'-phosphate + O2 + H2O = pyridoxal 5'-phosphate + H2O2 + NH4(+) [RHEA:15817]
